Cholesterol biosynthesis III (via desmosterol)

Organism: Eucalyptus grandis
Source: Plant Reactome R-EGR-1119439; GO: obsolete cholesterol biosynthetic process via desmosterol (GO:0033489)

Inferred computationally, by protein orthology, from the curated rice pathway; names of forms and residue numbers follow that pathway's proteins.

Parent pathway: Fatty acid and lipid metabolism

Steps, following the curated links (steps without a link are placed after those that make their inputs):

Step 1. 4,4-dimethyl-5alpha-cholesta-8,24-dien-3-beta-ol+NAD(P)H+O2->4alpha-hydroxymethyl-4beta-methyl-5alpha-cholesta-8,24-dien-3beta-ol+NAD(P)++H2O
Equation: 4,4-dimethyl-5alpha-cholesta-8,24-dien-3-beta-ol + NAD(P)H + O2 → 4alpha-hydroxymethyl-4beta-methyl-5alpha-cholesta-8,24-dien-3beta-ol + NAD(P)+ + H2O
Location: cytosol
Where:
  NAD(P)H = any of NADH, NADPH
  NAD(P)+ = any of NAD+, NADP+
Followed by: step 2

Step 2. 4alpha-hydroxymethyl-4beta-methyl-5alpha-cholesta-8,24-dien-3beta-ol+NAD(P)H+O2->4alpha-formyl-4beta-methyl-5alpha-cholesta-8,24-dien-3beta-ol+NAD(P)++H2O
Equation: 4alpha-hydroxymethyl-4beta-methyl-5alpha-cholesta-8,24-dien-3beta-ol + O2 + NAD(P)H → 4alpha-formyl-4beta-methyl-5alpha-cholesta-8,24-dien-3beta-ol + NAD(P)+ + 2 H2O
Location: cytosol
Followed by: step 3

Step 3. 4alpha-formyl-4beta-methyl-5alpha-cholesta-8,24-dien-3beta-ol+NAD(P)H+O2->4alpha-carboxy-4beta-methyl-5alpha-cholesta-8,24-dien-3beta-ol+NAD(P)++H2O
Equation: 4alpha-formyl-4beta-methyl-5alpha-cholesta-8,24-dien-3beta-ol + NAD(P)H + O2 → 4alpha-carboxy-4beta-methyl-5alpha-cholesta-8,24-dien-3beta-ol + NAD(P)+ + H2O
Location: cytosol
Catalysed by: LOC104422462, C-4 methylsterol oxidase activity (EC 1.14.18.9)

Step 4. 4-alpha-methyl zymosterol+NAD(P)H+O2->4alpha-hydroxymethyl-5alpha-cholesta-8,24-dien-3beta-ol+NAD(P)++H2O
Equation: 4-alpha-methyl zymosterol + NAD(P)H + O2 → 4alpha-hydroxymethyl-5alpha-cholesta-8,24-dien-3beta-ol + NAD(P)+ + H2O
Location: cytosol
Followed by: step 5

Step 5. 4alpha-hydroxymethyl-5alpha-cholesta-8,24-dien-3beta-ol+NAD(P)H+O2->4alpha-formyl-5alpha-cholesta-8,24-dien-3beta-ol+NAD(P)++H2O
Equation: 4alpha-hydroxymethyl-5alpha-cholesta-8,24-dien-3beta-ol + NAD(P)H + O2 → 4alpha-formyl-5alpha-cholesta-8,24-dien-3beta-ol + NAD(P)+ + 2 H2O
Location: cytosol
Followed by: step 6

Step 6. 4alpha-formyl-5alpha-cholesta-8,24-dien-3beta-ol+NAD(P)H+O2->4alpha-carboxy-5alpha-cholesta-8,24-dien-3beta-ol+NAD(P)++H2O
Equation: 4alpha-formyl-5alpha-cholesta-8,24-dien-3beta-ol + NAD(P)H + O2 → 4alpha-carboxy-5alpha-cholesta-8,24-dien-3beta-ol + NAD(P)+ + H2O
Location: cytosol

Step 7. Farnesyl-diphosphate farnesyltransferase
Equation: FAPP → PPi + PSQPP
Location: cytosol
Catalysed by: LOC104453372, obsolete farnesyl-diphosphate farnesyltransferase activity (EC 2.5.1.21)
Where:
  FAPP = 2-trans,6-trans-farnesyl diphosphate(3-)
  PSQPP = presqualene diphosphate
Followed by: step 8

Step 8. presqualene diphosphate+NAD(P)H->squalene+NAD(P)++diphosphate
Equation: PSQPP + NAD(P)H → SQNE + NAD(P)+ + PPi
Location: cytosol
Catalysed by: LOC104453372, obsolete farnesyl-diphosphate farnesyltransferase activity (EC 2.5.1.21)
Where:
  SQNE = squalene

Step 9. zymosterol->5alpha-cholesta-7,24-dien-3beta-ol
Equation: ZSOL → 5alpha-cholesta-7,24-dien-3beta-ol
Location: cytosol
Catalysed by: LOC104422216, cholestenol delta-isomerase activity (EC 5.3.3.5)
Where:
  ZSOL = zymosterol

Participating genes (3): LOC104422216, LOC104422462, LOC104453372